Effects of PIP2 hydrolysis

Organism: Gallus gallus
Source: Reactome R-GGA-114508

Inferred computationally, by protein orthology, from the curated human pathway; names of forms and residue numbers follow that pathway's proteins.

References, PMID: 17157506, 9601053

Part of: G alpha (q) signalling events; Platelet activation, signaling and aggregation
Sub-pathways:
- Arachidonate production from DAG

Steps, following the curated links (steps without a link are placed after those that make their inputs):

Step 1: Binding of IP3 to IP3 receptor
Equation: IP3R tetramer [platelet dense tubular network membrane] + IP3 [cytosol] => IP3R tetramer:I(1,4,5)P3:4xCa2+ [platelet dense tubular network membrane]
Where:
  IP3R tetramer = complex of 4 IP3R subunits
  IP3R subunits = any of ITPR2, ITPR3, ITPR1
  IP3 = 1D-myo-inositol 1,4,5-trisphosphate(6-)
  IP3R tetramer:I(1,4,5)P3:4xCa2+ = complex of 4 I(1,4,5)P3, IP3R tetramer, 4 Ca2+
  I(1,4,5)P3 = 1D-myo-inositol 1,4,5-trisphosphate(6-)
References, PMID: 17429043, 11413485
Follows, from another pathway: PLC-beta hydrolyses PIP2 to DAG and IP3 (in G alpha (q) signalling events); PLC beta-mediated PIP2 hydrolysis (in G beta:gamma signalling through PLC beta); PLC gamma 2-mediated PIP2 hydrolysis (in GPVI-mediated activation cascade)
Next: step 2

Step 2: Transport of Ca++ from platelet dense tubular system to cytoplasm
Equation: Ca2+ [platelet dense tubular network lumen] => Ca2+ [cytosol]
Catalysed by: IP3R tetramer:I(1,4,5)P3:4xCa2+ [platelet dense tubular network membrane], calcium channel activity
References, PMID: 17429043, 1693919, 11413485
Leads on, in another pathway, to: Activation of conventional Protein Kinase C (in Response to elevated platelet cytosolic Ca2+)

Step 3: DAG kinase produces phosphatidic acid from DAG
Equation: ATP [cytosol] + DAG [plasma membrane] => ADP [cytosol] + 1,2-daG3P [cytosol]
Catalysed by: Diacylglycerol kinase [plasma membrane], ATP-dependent diacylglycerol kinase activity (EC 2.7.1.107)
Where:
  DAG = 1,2-diacyl-sn-glycerol
  1,2-daG3P = 1,2-diacyl-sn-glycerol 3-phosphate(2-)
  Diacylglycerol kinase = any of DGKA, DGKB, DGKD, DGKE, DGKH, DGKG, DGKI, DGKK, DGKQ, DGKZ
References, PMID: 18062770, 11080611, 2175712, 8626548
Follows, from another pathway: PLC-beta hydrolyses PIP2 to DAG and IP3 (in G alpha (q) signalling events); PLC beta-mediated PIP2 hydrolysis (in G beta:gamma signalling through PLC beta); PLC gamma 2-mediated PIP2 hydrolysis (in GPVI-mediated activation cascade)

Step 4: Activation of Protein Kinase C novel isoforms
Equation: Protein kinase C, novel isoforms [cytosol] + DAG [plasma membrane] => Protein kinase C, novel isoforms:DAG [plasma membrane]
Where:
  Protein kinase C, novel isoforms = any of PRKCD, PRKCE, PRKCH, PRKCQ
  Protein kinase C, novel isoforms:DAG = complex of Protein kinase C, novel isoforms, DAG
References, PMID: 19033211, 9601053
Follows, from another pathway: PLC-beta hydrolyses PIP2 to DAG and IP3 (in G alpha (q) signalling events); PLC beta-mediated PIP2 hydrolysis (in G beta:gamma signalling through PLC beta); PLC gamma 2-mediated PIP2 hydrolysis (in GPVI-mediated activation cascade)

Step 5: DAG activation of TRPC channels
Equation: TRPC3/6/7 + DAG => DAG-activated TRPC3/6/7
Compartment: plasma membrane
Where:
  TRPC3/6/7 = any of TRPC3(1-848), TRPC7, TRPC6
  DAG-activated TRPC3/6/7 = complex of TRPC3/6/7, DAG
References, PMID: 12032305, 8986787, 11805119, 12765690, 10488066, 9930701
Follows, from another pathway: PLC-beta hydrolyses PIP2 to DAG and IP3 (in G alpha (q) signalling events); PLC beta-mediated PIP2 hydrolysis (in G beta:gamma signalling through PLC beta); PLC gamma 2-mediated PIP2 hydrolysis (in GPVI-mediated activation cascade)
Leads on, in another pathway, to: Cation influx mediated by TRPC3/6/7 (in Elevation of cytosolic Ca2+ levels)

Participating genes (sub-pathways included) (25): ABHD12, ABHD6, DAGLA, DAGLB, DGKA, DGKB, DGKD, DGKE, DGKG, DGKH, DGKI, DGKK, DGKQ, DGKZ, ITPR1, ITPR2, ITPR3, MGLL, PRKCD, PRKCE, PRKCH, PRKCQ, TRPC3, TRPC6, TRPC7